# Cell cycle organisation > organelle division > plastid division > peptidoglycan system > UDP-N-acetylmuramic acid pentapeptide formation

Organism: Trifolium pratense
Source: MapMan bin assignment (PLAZA 5.0)

Cell cycle organisation > organelle division > plastid division > peptidoglycan system > UDP-N-acetylmuramic acid pentapeptide formation > enzyme MurE (1):
- TPR.G12960

Cell cycle organisation > organelle division > plastid division > peptidoglycan system > UDP-N-acetylmuramic acid pentapeptide formation > D-alanine:D-alanine ligase (DDL) (1):
TPR.G18656

Identifier: 13.6.1.8.2
Parent bin: Cell cycle organisation > organelle division > plastid division > peptidoglycan system
Child terms with annotated genes: Cell cycle organisation > organelle division > plastid division > peptidoglycan system > UDP-N-acetylmuramic acid pentapeptide formation > enzyme MurE (1); Cell cycle organisation > organelle division > plastid division > peptidoglycan system > UDP-N-acetylmuramic acid pentapeptide formation > D-alanine:D-alanine ligase (DDL) (1)
